Path2Models BMID000000142840: Pyrimidine metabolism
Organism: Puccinia graminis f. sp. tritici (strain CRL 75-36-700-3 / race SCCL)
38 reactions and 61 genes.
The model assigns no subsystems; reactions are grouped by the KEGG pathway of their KEGG reaction, so a group may be only a fragment of its pathway. Arrows are two-way because the pipeline did not curate directions.

1. hydrogen-carbonate:L-glutamine amido-ligase (ADP-forming, carbamate-phosphorylating), EC 6.3.5.5
   H2O + 2 ATP + L-glutamine zwitterion + bicarbonate <=> 2 H(+) + carbamoyl phosphate(2-) + 2 ADP + L-glutamate + phosphate  (intracellular)
   Genes: PGTG_04405 or PGTG_13611 or PGTG_15132

2. carbamoyl-phosphate:L-aspartate carbamoyltransferase, EC 2.1.3.2
   H(+) + N-carbamoyl-L-aspartate(2-) + phosphate <=> carbamoyl phosphate(2-) + L-aspartate(1-)  (intracellular)
   Genes: PGTG_15132

3. (S)-dihydroorotate:fumarate oxidoreductase, EC 1.3.98.1
   orotate + succinate(2-) <=> (S)-dihydroorotate + fumarate(2-)  (intracellular)
   Genes: PGTG_16739

4. (S)-dihydroorotate amidohydrolase, EC 3.5.2.3
   H2O + (S)-dihydroorotate <=> H(+) + N-carbamoyl-L-aspartate(2-)  (intracellular)
   Genes: PGTG_18685

5. (S)-dihydroorotate:quinone oxidoreductase, EC 1.3.5.2
   orotate + a quinol <=> a quinone + (S)-dihydroorotate  (intracellular)
   Genes: PGTG_16739

6. (S)-dihydroorotate:NAD+ oxidoreductase, EC 1.3.1.14, 1.3.3.2, 1.3.99.11
   H(+) + NADH(2-) + orotate <=> (S)-dihydroorotate + NAD(+)  (intracellular)
   Genes: PGTG_16739

7. Orotidine-5'-phosphate:diphosphate phospho-alpha-D-ribosyl-transferase, EC 2.4.2.10
   orotate + 5-phosphoribosyl diphosphate <=> diphosphate(3-) + orotidine 5'-phosphate(3-)  (intracellular)
   Genes: PGTG_10099

8. orotidine-5'-phosphate carboxy-lyase (UMP-forming), EC 4.1.1.23
   H(+) + orotidine 5'-phosphate(3-) <=> CO(2) + UMP(2-)  (intracellular)
   Genes: PGTG_16276

9. ATP:UMP phosphotransferase, EC 2.7.4.14, 2.7.4.22, 2.7.4.25, 2.7.4.4
   UDP + ADP <=> ATP + UMP(2-)  (intracellular)
   Genes: PGTG_02630

10. UMP:diphosphate phospho-alpha-D-ribosyltransferase, EC 2.4.2.9
   uracil + 5-phosphoribosyl diphosphate <=> diphosphate(3-) + UMP(2-)  (intracellular)
   Genes: PGTG_06364 or PGTG_17453 or PGTG_19270

11. UTP:RNA uridylyltransferase, EC 2.7.7.48, 2.7.7.52, 2.7.7.6
   diphosphate(3-) + A 3'-phosphopolynucleotide <=> UTP (3-) + A 3'-phosphopolynucleotide  (intracellular)
   Genes: PGTG_00006 or PGTG_00505 or PGTG_00596 or PGTG_01084 or PGTG_01293 or PGTG_03411 or PGTG_03443 or PGTG_03832 or PGTG_05055 or PGTG_06293 or PGTG_06512 or PGTG_06560 or PGTG_06605 or PGTG_07203 or PGTG_07426 or PGTG_07968 or PGTG_08724 or PGTG_11170 or PGTG_13136 or PGTG_14577 or PGTG_15953 or PGTG_17668 or PGTG_18396 or PGTG_22023

12. CTP:RNA cytidylyltransferase (DNA-directed), EC 2.7.7.48, 2.7.7.6
   A 3'-phosphopolynucleotide + CTP(3-) <=> diphosphate(3-) + A 3'-phosphopolynucleotide  (intracellular)
   Genes: PGTG_00006 or PGTG_00505 or PGTG_00596 or PGTG_01084 or PGTG_01293 or PGTG_03411 or PGTG_03443 or PGTG_03832 or PGTG_05055 or PGTG_06293 or PGTG_06512 or PGTG_06560 or PGTG_06605 or PGTG_07203 or PGTG_07426 or PGTG_07968 or PGTG_08724 or PGTG_11170 or PGTG_13136 or PGTG_14577 or PGTG_15953 or PGTG_17668 or PGTG_18396 or PGTG_22023

13. Deoxycytidine triphosphate:DNA deoxynucleotidyltransferase (DNA-directed), EC 2.7.7.7
   diphosphate(3-) + DNA <=> dCTP(3-) + DNA  (intracellular)
   Genes: PGTG_08316 or PGTG_08327 or PGTG_09771 or PGTG_11678 or PGTG_12763 or PGTG_14030 or PGTG_17326 or PGTG_18794 or PGTG_20567 or PGTG_22205 or PGTG_03687 or PGTG_09156

14. ATP:dCDP phosphotransferase, EC 2.7.4.6
   H(+) + ATP + dCDP <=> dCTP(3-) + ADP  (intracellular)
   Genes: PGTG_04663

15. deoxythymidine triphosphate:DNA deoxynucleotidyltransferase (DNA-directed), EC 2.7.7.7
   diphosphate(3-) + DNA <=> dTTP(3-) + DNA  (intracellular)
   Genes: PGTG_08316 or PGTG_08327 or PGTG_09771 or PGTG_11678 or PGTG_12763 or PGTG_14030 or PGTG_17326 or PGTG_18794 or PGTG_20567 or PGTG_22205 or PGTG_03687 or PGTG_09156

16. ATP:dTDP phosphotransferase, EC 2.7.4.6
   H(+) + dTDP + ATP <=> dTTP(3-) + ADP  (intracellular)
   Genes: PGTG_04663

17. dUTP nucleotidohydrolase, EC 3.6.1.19, 3.6.1.23
   H2O + dUTP(3-) <=> H(+) + diphosphate(3-) + dUMP  (intracellular)
   Genes: PGTG_21338 or PGTG_06893

18. dCMP aminohydrolase, EC 3.5.4.12, 3.5.4.14
   H(+) + H2O + dCMP(2-) <=> NH4(+) + dUMP  (intracellular)
   Genes: PGTG_18310

19. ATP:dUMP phosphotransferase, EC 2.7.4.14, 2.7.4.22, 2.7.4.25, 2.7.4.4, 2.7.4.9, 2.7.4.-
   dUDP + ADP <=> dUMP + ATP  (intracellular)
   Genes: PGTG_04435

20. 5,10-Methylenetetrahydrofolate:dUMP C-methyltransferase, EC 2.1.1.45
   (6R)-5,10-methylenetetrahydrofolate + dUMP <=> dTMP + dihydrofolate(2-)  (intracellular)
   Genes: PGTG_15305

21. ATP:dTMP phosphotransferase, EC 2.7.4.12, 2.7.4.9
   dTDP + ADP <=> dTMP + ATP  (intracellular)
   Genes: PGTG_04435

22. Cytidine aminohydrolase, EC 3.5.4.5
   H(+) + H2O + cytidine <=> NH4(+) + uridine  (intracellular)
   Genes: PGTG_03812

23. Deoxycytidine aminohydrolase, EC 3.5.4.14, 3.5.4.5
   H(+) + H2O + 2'-deoxycytidine <=> NH4(+) + 2'-deoxyuridine  (intracellular)
   Genes: PGTG_03812

24. deoxyuridine:orthophosphate 2-deoxy-D-ribosyltransferase, EC 2.4.2.1, 2.4.2.2, 2.4.2.23, 2.4.2.4
   2'-deoxyuridine + phosphate <=> uracil + 2-deoxy-alpha-D-ribose 1-phosphate(2-)  (intracellular)
   Genes: PGTG_02143

25. Uridine:phosphate alpha-D-ribosyltransferase, EC 2.4.2.2, 2.4.2.3
   uridine + phosphate <=> uracil + alpha-D-ribose 1-phosphate(2-)  (intracellular)
   Genes: PGTG_14466

26. uracil hydro-lyase (adding D-ribose 5-phosphate;pseudouridine-5'-phosphate-forming), EC 3.2.-.-, 4.2.1.70
   H2O + pseudouridine 5'-phosphate(2-) <=> uracil + D-ribose 5-phosphate  (intracellular)
   Genes: PGTG_18917

27. Uridine triphosphate pyrophosphohydrolase, EC 3.1.3.31, 3.1.4.1, 3.6.1.19, 3.6.1.23, 3.6.1.8, 3.6.1.9
   H(+) + diphosphate(3-) + UMP(2-) <=> UTP (3-) + H2O  (intracellular)
   Genes: PGTG_06893

28. ATP:UDP phosphotransferase, EC 2.7.4.6
   H(+) + UDP + ATP <=> UTP (3-) + ADP  (intracellular)
   Genes: PGTG_04663

29. ATP:CDP phosphotransferase, EC 2.7.4.3, 2.7.4.6
   H(+) + CDP + ATP <=> CTP(3-) + ADP  (intracellular)
   Genes: PGTG_04663

30. ATP:CMP phosphotransferase, EC 2.7.4.14, 2.7.4.25, 2.7.4.3
   CDP + ADP <=> ATP + CMP  (intracellular)
   Genes: PGTG_02630

31. ATP:pseudouridine 5'-phosphotransferase, EC 2.7.1.83
   H(+) + pseudouridine 5'-phosphate(2-) + ADP <=> ATP + pseudouridine  (intracellular)
   Genes: PGTG_18917

32. 3-hydroxypropionate:NADP+ oxidoreductase, EC 1.1.1.-, 1.1.1.298
   H(+) + 3-oxopropanoate + NADPH <=> NADP(+) + 3-hydroxypropanoate  (intracellular)
   Genes: PGTG_02650

33. NADPH:oxidized-thioredoxin oxidoreductase, EC 1.6.4.5, 1.8.1.9
   H(+) + thioredoxin disulfide + NADPH <=> thioredoxin + NADP(+)  (intracellular)
   Genes: PGTG_11919

34. 2'-Deoxyuridine 5'-diphosphate:oxidized-thioredoxin 2'-oxidoreductase, EC 1.17.4.1
   thioredoxin + UDP <=> thioredoxin disulfide + H2O + dUDP  (intracellular)
   Genes: PGTG_11083 or PGTG_17235

35. ATP:dUDP phosphotransferase, EC 2.7.4.6
   H(+) + ATP + dUDP <=> dUTP(3-) + ADP  (intracellular)
   Genes: PGTG_04663

36. 2'-Deoxycytidine diphosphate:oxidized-thioredoxin 2'-oxidoreductase, EC 1.17.4.1
   thioredoxin + CDP <=> thioredoxin disulfide + H2O + dCDP  (intracellular)
   Genes: PGTG_11083 or PGTG_17235

37. ATP:dCMP phosphotransferase, EC 2.7.4.14, 2.7.4.25, 2.7.4.-
   dCDP + ADP <=> dCMP(2-) + ATP  (intracellular)
   Genes: PGTG_02630

38. dCDP nucleotidohydrolase, EC 3.6.1.12, 3.6.1.15, 3.6.1.19, 3.6.1.6, 3.6.1.9
   H2O + dCDP <=> H(+) + dCMP(2-) + phosphate  (intracellular)
   Genes: PGTG_02630